One subsystem of EMBL GEMs Paenibacillus odorifer DSM 15391, a genome-scale metabolic model of Paenibacillus odorifer DSM 15391: 113 reactions and 152 genes.
The model file names no subsystems; reactions are grouped by the subsystem or pathway that their identifiers have in BiGG, VMH, KEGG or MetaCyc, so a group may be only a fragment of its pathway.

- H+ [extracellular space] + 2 Hydroxymethyl phenol [extracellular space] <=> H+ [cytosol] + 2 Hydroxymethyl phenol [cytosol]. 2  hydroxymethyl phenol transport inout via proton symport, no gene assigned.
- H+ [extracellular space] + 2-Phosphoglycolate [extracellular space] <=> 2-Phosphoglycolate [cytosol] + H+ [cytosol]. 2 Phosphoglycolate transport inout via proton symport, no gene assigned.
- 3'-AMP [extracellular space] + H+ [extracellular space] <=> H+ [cytosol] + 3'-AMP [cytosol]. 3  AMP transport inout via proton symport, no gene assigned.
- 3'-cmp [extracellular space] + H+ [extracellular space] <=> H+ [cytosol] + 3'-cmp [cytosol]. 3  CMP transport in via proton symport, no gene assigned.
- 3'-GMP [extracellular space] + H+ [extracellular space] <=> H+ [cytosol] + 3'-GMP [cytosol]. Guanosine 3  phsophate transport inout via proton symport, no gene assigned.
- 3'-UMP [extracellular space] + H+ [extracellular space] <=> H+ [cytosol] + 3'-UMP [cytosol]. 3  UMP transport in via proton symport, no gene assigned.
- L Arabinitol [extracellular space] <=> L Arabinitol [cytosol]. L arabinitol transport via passive diffusion, no gene assigned.
- Phosphoenolpyruvate [cytosol] + N-Acetyl-D-glucosamine [extracellular space] => N-Acetyl-D-glucosamine 6-phosphate [cytosol] + Pyruvate [cytosol]. N-Acetyl-D-glucosamine transport via PEP:Pyr PTS, encoded by ptsP and PODO_RS07990 and nagE.
- Putrescine [cytosol] + Agmatine [periplasm] <=> Agmatine [cytosol] + Putrescine [periplasm]. Agmatine/putrescine antiporter (periplasm), encoded by PODO_RS22100.
- ATP [cytosol] + H2O [cytosol] + L-Alanine [extracellular space] => ADP [cytosol] + L-Alanine [cytosol] + H+ [cytosol] + Phosphate [cytosol]. L-alanine transport via ABC system, encoded by PODO_RS05515 and WP_038569087.1 and PODO_RS05500 and PODO_RS05505 and PODO_RS05510.
- ATP [cytosol] + H2O [cytosol] + L-Arabinose [extracellular space] => ADP [cytosol] + L-Arabinose [cytosol] + H+ [cytosol] + Phosphate [cytosol]. L-arabinose transport via ABC system (EC 3.6.3.17), encoded by WP_080742553.1 or (PODO_RS12335 and WP_051490894.1 and PODO_RS24495).
- L-Arabinose [extracellular space] + H+ [extracellular space] <=> L-Arabinose [cytosol] + H+ [cytosol]. L-arabinose transport via proton symport, encoded by PODO_RS01100.
- Phosphoenolpyruvate [cytosol] + Arbutin [extracellular space] => Arbutin 6-phosphate [cytosol] + Pyruvate [cytosol]. Arbutin transport via PEPPyr PTS, encoded by ptsP and PODO_RS07990 and PODO_RS22115.
- Beta-Alanine [extracellular space] + H+ [extracellular space] => Beta-Alanine [cytosol] + H+ [cytosol]. Beta Alanine transport in via proton symport, encoded by PODO_RS16825.
- ATP [cytosol] + H2O [cytosol] + Butanesulfonate [extracellular space] => ADP [cytosol] + H+ [cytosol] + Phosphate [cytosol] + Butanesulfonate [cytosol]. Butanesulfonate transport via ABC system, encoded by PODO_RS20885 and PODO_RS20890 and PODO_RS26255.
- ATP [cytosol] + Calcium [cytosol] + H2O [cytosol] => ADP [cytosol] + H+ [cytosol] + Phosphate [cytosol] + Calcium [extracellular space]. Calcium efflux  via ABC system (EC 3.6.3, 3.6.3.8), encoded by PODO_RS11975.
- Calcium [cytosol] + H+ [extracellular space] <=> H+ [cytosol] + Calcium [extracellular space]. Calcium transport inout via proton antiporter, encoded by cax.
- ATP [cytosol] + Cadmium [cytosol] + H2O [cytosol] => ADP [cytosol] + H+ [cytosol] + Phosphate [cytosol] + Cadmium [extracellular space]. Cadmium transport out via ABC system (EC 3.6.3.46), encoded by PODO_RS02125 or PODO_RS26150.
- Cadmium [cytosol] + H+ [extracellular space] + Potassium [extracellular space] => H+ [cytosol] + Potassium [cytosol] + Cadmium [extracellular space]. Cadminum transport out via antiport, encoded by PODO_RS26400.
- Phosphoenolpyruvate [cytosol] + Cellobiose [extracellular space] => Pyruvate [periplasm] + 6pgg c [cytosol]. Cellobiose transport via PEP:Pyr PTS, encoded by PODO_RS14530.
- ATP [cytosol] + H2O [cytosol] + Choline [extracellular space] => ADP [cytosol] + Choline [cytosol] + H+ [cytosol] + Phosphate [cytosol]. Choline transport via ABC system, encoded by phnE and PODO_RS02590.
- ATP [cytosol] + H2O [cytosol] + Choline sulfate [extracellular space] => ADP [cytosol] + H+ [cytosol] + Phosphate [cytosol] + Choline sulfate [cytosol]. Choline sulfate transport in via ABC system, no gene assigned.
- H+ [extracellular space] + Chromate [cytosol] => H+ [cytosol] + Chromate [extracellular space]. Chromate transport out via proton antiport, encoded by PODO_RS17160.
- Cytosine [extracellular space] + H+ [extracellular space] => Cytosine [cytosol] + H+ [cytosol]. Cytosine transport in via proton symport, encoded by PODO_RS03630.
- ATP [cytosol] + Cu2+ [cytosol] + H2O [cytosol] => ADP [cytosol] + H+ [cytosol] + Phosphate [cytosol] + Cu2+ [extracellular space]. Copper export via ATPase (EC 3.6.3.4), encoded by PODO_RS01910.
- Cytidine [extracellular space] + H+ [extracellular space] => Cytidine [cytosol] + H+ [cytosol]. Cytidine transport in via proton symport, encoded by PODO_RS15165.
- D-Alanine [extracellular space] + H+ [extracellular space] <=> D-Alanine [cytosol] + H+ [cytosol]. D-alanine transport via proton symport, encoded by PODO_RS29170 or PODO_RS29300.
- Dodecanoate (n-C12:0) [periplasm] + H+ [periplasm] => Dodecanoate (n-C12:0) [cytosol] + H+ [cytosol]. Dodecanoate transport via proton symport, no gene assigned.
- H+ [extracellular space] + Dextrin [extracellular space] => H+ [cytosol] + Dextrin [cytosol]. Dextrin transport in via proton symport, no gene assigned.
- ATP [cytosol] + H2O [cytosol] + Cys-Gly [extracellular space] => ADP [cytosol] + Cys-Gly [cytosol] + H+ [cytosol] + Phosphate [cytosol]. Dipeptide transport via ABC system  cgly, encoded by PODO_RS22710 and PODO_RS22715 and PODO_RS22720 and PODO_RS22725.
- H+ [extracellular space] + D-Serine [extracellular space] <=> H+ [cytosol] + D-Serine [cytosol]. D-serine transport via proton symport, encoded by PODO_RS29300.
- ATP [cytosol] + H2O [cytosol] + Ethanesulfonate [extracellular space] => ADP [cytosol] + H+ [cytosol] + Phosphate [cytosol] + Ethanesulfonate [cytosol]. Ethanesulfonate transport via ABC system, encoded by PODO_RS20885 and PODO_RS20890 and PODO_RS26255.
- ATP [cytosol] + H2O [cytosol] + Fe2+ [extracellular space] => ADP [cytosol] + Fe2+ [cytosol] + H+ [cytosol] + Phosphate [cytosol]. Iron (II) transport via ABC system, encoded by feoB or obgE or PODO_RS05005 or (PODO_RS05010 and PODO_RS05005) or (PODO_RS01985 and PODO_RS13995) or (PODO_RS12775 and PODO_RS12780 and PODO_RS12785).
- ATP [cytosol] + H2O [cytosol] + Fe3+ [extracellular space] => ADP [cytosol] + Fe3+ [cytosol] + H+ [cytosol] + Phosphate [cytosol]. Iron (III) transport via ABC system (EC 3.6.3.30), encoded by PODO_RS01985 and PODO_RS13995.
- Fe3+ [extracellular space] => Fe3+ [cytosol]. Ferric iron uptake, plasma membrane, encoded by efeO and efeB and WP_080742599.1.
- H+ [extracellular space] + Folate [extracellular space] <=> H+ [cytosol] + Folate [cytosol]. Folate transport via proton simport, no gene assigned.
- Formate [extracellular space] + H+ [extracellular space] => Formate [cytosol] + H+ [cytosol]. Formate transport in via proton symport, encoded by PODO_RS28140.
- Phosphoenolpyruvate [cytosol] + D-Fructose [extracellular space] => D-Fructose 1-phosphate [cytosol] + Pyruvate [cytosol]. D-fructose transport via PEP:Pyr PTS, encoded by PODO_RS21405 or (ptsP and PODO_RS07990 and PODO_RS21405).
- ATP [cytosol] + H2O [cytosol] + D-Galactose [extracellular space] => ADP [cytosol] + D-Galactose [cytosol] + H+ [cytosol] + Phosphate [cytosol]. D-galactose transport via ABC system (EC 3.6.3.17), encoded by WP_036685690.1.
- ATP [cytosol] + H2O [cytosol] + Galactomannan(n=4 repeat units mannose, alpha-1,4 man) [extracellular space] => ADP [cytosol] + H+ [cytosol] + Phosphate [cytosol] + Galactomannan(n=4 repeat units mannose, alpha-1,4 man) [cytosol]. Galactomannan transport via ABC system, encoded by PODO_RS16300 and PODO_RS16305 and PODO_RS16310 and WP_080742513.1 and WP_080742707.1.
- ATP [cytosol] + H2O [cytosol] + Galactomannan(n=6 repeat units mannose, alpha-1,4 man) [extracellular space] => ADP [cytosol] + H+ [cytosol] + Phosphate [cytosol] + Galactomannan(n=6 repeat units mannose, alpha-1,4 man) [cytosol]. Galactomannan transport via ABC system, encoded by PODO_RS16300 and PODO_RS16305 and PODO_RS16310 and WP_080742513.1 and WP_080742707.1.
- Phosphoenolpyruvate [cytosol] + Galactitol [extracellular space] => Galactitol 1-phosphate [cytosol] + Pyruvate [cytosol]. Galactitol transport via PEP:Pyr PTS, no gene assigned.
- Phosphoenolpyruvate [cytosol] + D-Glucosamine [extracellular space] => D-Glucosamine 6-phosphate [cytosol] + Pyruvate [cytosol]. D-glucosamine transport via PEP:Pyr PTS, encoded by ptsP and PODO_RS07990 and PODO_RS11820.
- ATP [cytosol] + H2O [cytosol] + Glucomannan (n=4 repeat units, glc beta-1,4 man) [extracellular space] => ADP [cytosol] + H+ [cytosol] + Phosphate [cytosol] + Glucomannan (n=4 repeat units, glc beta-1,4 man) [cytosol]. Glucomannan transport via ABC system, encoded by PODO_RS16300 and PODO_RS16305 and PODO_RS16310 and WP_080742513.1 and WP_080742707.1.
- ATP [cytosol] + H2O [cytosol] + Glucomannan (n=6 repeat units, glc beta-1,4 man) [extracellular space] => ADP [cytosol] + H+ [cytosol] + Phosphate [cytosol] + Glucomannan (n=6 repeat units, glc beta-1,4 man) [cytosol]. Glucomannan transport via ABC system, encoded by PODO_RS16300 and PODO_RS16305 and PODO_RS16310 and WP_080742513.1 and WP_080742707.1.
- H+ [extracellular space] + D Gluconate [extracellular space] => H+ [cytosol] + D Gluconate [cytosol]. D gluconate transport via proton symport, no gene assigned.
- D-Gluconate [extracellular space] + H+ [extracellular space] <=> D-Gluconate [cytosol] + H+ [cytosol]. D-gluconate transport via proton symport, reversible, encoded by PODO_RS28805.
- Phosphoenolpyruvate [cytosol] + D-Glucose [extracellular space] => D-Glucose 6-phosphate [cytosol] + Pyruvate [cytosol]. D-glucose transport via PEP:Pyr PTS, encoded by ptsP and PODO_RS07990 and ptsG.
- ATP [cytosol] + H2O [cytosol] + L-Glutamine [extracellular space] => ADP [cytosol] + L-Glutamine [cytosol] + H+ [cytosol] + Phosphate [cytosol]. L-glutamine transport via ABC system (EC 3.6.3.21), encoded by (PODO_RS12440 and PODO_RS12445 and PODO_RS12435) or (PODO_RS21745 and PODO_RS21735 and PODO_RS21740 and PODO_RS21750).
- ATP [cytosol] + H2O [cytosol] + L-Glutamate [extracellular space] => ADP [cytosol] + L-Glutamate [cytosol] + H+ [cytosol] + Phosphate [cytosol]. L-glutamate transport via ABC system (EC 3.6.3.21), encoded by PODO_RS01630 and PODO_RS16225.
- ATP [cytosol] + H2O [cytosol] + Beta-1,3/1,4-glucan (Barley, n=6, Glc beta1->3,4 Glc) [extracellular space] => ADP [cytosol] + H+ [cytosol] + Phosphate [cytosol] + Beta-1,3/1,4-glucan (Barley, n=6, Glc beta1->3,4 Glc) [cytosol]. Glucan transport via ATP transporter, no gene assigned.
- ATP [cytosol] + H2O [cytosol] + Beta-1,3/1,4-glucan (Barley, n=4, Glc beta1->3,4 Glc) [extracellular space] => ADP [cytosol] + H+ [cytosol] + Phosphate [cytosol] + Beta-1,3/1,4-glucan (Barley, n=4, Glc beta1->3,4 Glc) [cytosol]. Glucan transport via ATP transporter, no gene assigned.
- L-Glutamate [extracellular space] + Sodium [extracellular space] => L-Glutamate [cytosol] + Sodium [cytosol]. Na+/glutamate symport, encoded by PODO_RS28325.
- ATP [cytosol] + H2O [cytosol] + Glycerol 3-phosphate [extracellular space] => ADP [cytosol] + Glycerol 3-phosphate [cytosol] + H+ [cytosol] + Phosphate [cytosol]. Sn-Glycerol 3-phosphate transport via ABC system (EC 3.6.3.20), encoded by (PODO_RS01420 and PODO_RS16950 and PODO_RS12355) or (PODO_RS15370 and PODO_RS25960 and PODO_RS08460 and PODO_RS00725).
- H+ [periplasm] + Hexadecanoate (n-C16:0) [periplasm] => H+ [cytosol] + Hexadecanoate (n-C16:0) [cytosol]. Hexadecanoate transport via proton symport, encoded by PODO_RS16420.
- H+ [extracellular space] + L-Histidine [extracellular space] <=> H+ [cytosol] + L-Histidine [cytosol]. L histidine reversible transport via proton symport, encoded by PODO_RS16000.
- H+ [extracellular space] + Hydroquinone [extracellular space] <=> H+ [cytosol] + Hydroquinone [cytosol]. Hydroquinone transport inout via proton symport, no gene assigned.
- ATP [cytosol] + H2O [cytosol] + L-Isoleucine [extracellular space] => ADP [cytosol] + H+ [cytosol] + L-Isoleucine [cytosol] + Phosphate [cytosol]. L-isoleucine transport via ABC system, encoded by PODO_RS05515 and WP_038569087.1 and PODO_RS05500 and PODO_RS05505 and PODO_RS05510.
- H+ [extracellular space] + Myo-Inositol [extracellular space] <=> H+ [cytosol] + Myo-Inositol [cytosol]. Inositol transport in via proton symport, encoded by PODO_RS15675.
- ATP [cytosol] + H2O [cytosol] + Isethionate [extracellular space] => ADP [cytosol] + H+ [cytosol] + Phosphate [cytosol] + Isethionate [cytosol]. Isethionate transport via ABC system, encoded by PODO_RS20885 and PODO_RS20890 and PODO_RS26255.
- ATP [cytosol] + H2O [cytosol] + Potassium [extracellular space] => ADP [cytosol] + H+ [cytosol] + Potassium [cytosol] + Phosphate [cytosol]. Potassium ABC transporter (EC 3.6.3.12), encoded by kdpA and kdpB and kdpC.
- Potassium [extracellular space] => Potassium [cytosol]. Potassium transport via uniport (facilitated diffusion), encoded by WP_036682185.1.
- ATP [cytosol] + H2O [cytosol] + Lactose [extracellular space] => ADP [cytosol] + H+ [cytosol] + Lactose [cytosol] + Phosphate [cytosol]. Lactose transport via ABC system (import), encoded by PODO_RS12165 and PODO_RS12170 and WP_080742692.1.
- ATP [cytosol] + H2O [cytosol] + L-Cysteate [extracellular space] => ADP [cytosol] + H+ [cytosol] + Phosphate [cytosol] + L-Cysteate [cytosol]. Cysteate transport via ABC system, encoded by PODO_RS20885 and PODO_RS20890 and PODO_RS26255.
- ATP [cytosol] + H2O [cytosol] + L-Leucine [extracellular space] => ADP [cytosol] + H+ [cytosol] + L-Leucine [cytosol] + Phosphate [cytosol]. L-leucine transport via ABC system, encoded by PODO_RS05515 and WP_038569087.1 and PODO_RS05500 and PODO_RS05505 and PODO_RS05510.
- L-Lactate [cytosol] + H+ [extracellular space] => H+ [cytosol] + L-Lactate [extracellular space]. L LACt3, encoded by PODO_RS15555.
- ATP [cytosol] + H2O [cytosol] + Laminaribiose [extracellular space] => ADP [cytosol] + H+ [cytosol] + Phosphate [cytosol] + Laminaribiose [cytosol]. Laminoribiose transport via ABC-transporter, no gene assigned.
- L-Lysine [cytosol] + H+ [extracellular space] => H+ [cytosol] + L-Lysine [extracellular space]. L lysine transport out via proton antiport reversible, encoded by PODO_RS29135.
- ATP [cytosol] + H2O [cytosol] + Maltose [extracellular space] => ADP [cytosol] + H+ [cytosol] + Maltose [cytosol] + Phosphate [cytosol]. Maltose transport via ABC system (EC 3.6.3.19), encoded by (PODO_RS04235 and PODO_RS05130 and PODO_RS14360) or (PODO_RS08470 and PODO_RS08465 and WP_038574869.1) or (PODO_RS15370 and PODO_RS25960 and PODO_RS08460 and PODO_RS00725).
- ATP [cytosol] + H2O [cytosol] + Maltoheptaose [extracellular space] => ADP [cytosol] + H+ [cytosol] + Maltoheptaose [cytosol] + Phosphate [cytosol]. MALTHPabc, no gene assigned.
- ATP [cytosol] + H2O [cytosol] + Mannotetraose [extracellular space] => ADP [cytosol] + H+ [cytosol] + Phosphate [cytosol] + Mannotetraose [cytosol]. Mannotetraose transport via ABC transporter, no gene assigned.
- ATP [cytosol] + H2O [cytosol] + L-Methionine [extracellular space] => ADP [cytosol] + H+ [cytosol] + L-Methionine [cytosol] + Phosphate [cytosol]. L-methionine transport via ABC system, encoded by (PODO_RS25020 and WP_036685255.1 and PODO_RS18395) or (PODO_RS14860 and PODO_RS14855 and PODO_RS14845 and PODO_RS14850).
- ATP [cytosol] + H2O [cytosol] + L Methionine S oxide [extracellular space] => ADP [cytosol] + H+ [cytosol] + Phosphate [cytosol] + L Methionine S oxide [cytosol]. L methionine S oxide transport via ABC system, encoded by PODO_RS14860 and PODO_RS14855 and PODO_RS14845 and PODO_RS14850.
- Magnesium [extracellular space] => Magnesium [cytosol]. Magnesium transport in/out via permease (no H+), encoded by corA or corA.
- ATP [cytosol] + H2O [cytosol] + Mn2+ [extracellular space] => ADP [cytosol] + H+ [cytosol] + Mn2+ [cytosol] + Phosphate [cytosol]. Manganese transport via ABC system (EC 3.6.3.35), encoded by (PODO_RS21110 and PODO_RS21115) or (PODO_RS14510 and WP_038571006.1 and PODO_RS14515).
- Phosphoenolpyruvate [cytosol] + D-Mannitol [extracellular space] => D-Mannitol 1-phosphate [cytosol] + Pyruvate [cytosol]. Mannitol transport via PEP:Pyr PTS, no gene assigned.
- H+ [extracellular space] + Mn2+ [extracellular space] => H+ [cytosol] + Mn2+ [cytosol]. Manganese transport in via proton symport, encoded by PODO_RS26290.
- ATP [cytosol] + H2O [cytosol] + Molybdate [extracellular space] => ADP [cytosol] + H+ [cytosol] + Molybdate [cytosol] + Phosphate [cytosol]. Molybdate transport via ABC system (EC 3.6.3.29), encoded by WP_036676571.1 and WP_038568910.1 and PODO_RS04675.
- ATP [cytosol] + H2O [cytosol] + Methanesulfonate [extracellular space] => ADP [cytosol] + H+ [cytosol] + Methanesulfonate [cytosol] + Phosphate [cytosol]. Methanesulfonate transport via ABC system, encoded by PODO_RS20885 and PODO_RS20890 and PODO_RS26255.
- H+ [periplasm] + Ammonium [periplasm] => H+ [cytosol] + Ammonium [cytosol]. Ammonia ireversible transport (periplasm), encoded by PODO_RS10060.
- ATP [cytosol] + H2O [cytosol] + Nickel [extracellular space] => ADP [cytosol] + H+ [cytosol] + Nickel [cytosol] + Phosphate [cytosol]. Nickel transport via ABC system (EC 3.6.3.24), encoded by PODO_RS15300 and PODO_RS15295 and WP_051490953.1 and WP_080742702.1 and WP_080742703.1.
- H+ [periplasm] + Undecaprenyl diphosphate galactose-rhamnose-mannose-abequose-acetyl [cytosol] => H+ [cytosol] + Undecaprenyl diphosphate galactose-rhamnose-mannose-abequose-acetyl [periplasm]. O-antigen unit (O5) translocase, no gene assigned.
- Undecaprenyl diphosphate galactose-rhamnose-mannose-abequose-acetyl [periplasm] => Undecaprenyl diphosphate galactose-rhamnose-mannose-abequose-acetyl [extracellular space]. O-antigen unit (O5) translocase, no gene assigned.
- H+ [periplasm] + Octadecanoate (n-C18:0) [periplasm] => H+ [cytosol] + Octadecanoate (n-C18:0) [cytosol]. Octadecanoate transport via proton symport, no gene assigned.
- ATP [cytosol] + H2O [cytosol] + Phosphate [extracellular space] => ADP [cytosol] + H+ [cytosol] + 2 Phosphate [cytosol]. Phosphate transport via ABC system (EC 3.6.3.27), encoded by pstB or (pstB and pstB and pstA and pstC and PODO_RS15820).
- 3 Sodium [extracellular space] + Phosphate [extracellular space] => 3 Sodium [cytosol] + Phosphate [cytosol]. Phosphate transport in/out via three Na+ symporter, encoded by PODO_RS22995.
- ATP [cytosol] + H2O [cytosol] + L-Proline [extracellular space] => ADP [cytosol] + H+ [cytosol] + Phosphate [cytosol] + L-Proline [cytosol]. L-proline transport via ABC system, encoded by phnE and PODO_RS02590.
- H+ [extracellular space] + Raffinose [extracellular space] => H+ [cytosol] + Raffinose [cytosol]. Raffinose transport in via proton symport, no gene assigned.
- Phosphoenolpyruvate [cytosol] + Salicin [extracellular space] => Pyruvate [cytosol] + Salicin 6-phosphate [cytosol]. Salicin transport via PEP:Pyr PTS, encoded by ptsP and PODO_RS07990 and PODO_RS22115.
- H+ [extracellular space] + L-Serine [extracellular space] <=> H+ [cytosol] + L-Serine [cytosol]. L serine reversible transport via proton symport, encoded by PODO_RS29300.
- H+ [extracellular space] + Sulfate [extracellular space] => H+ [cytosol] + Sulfate [cytosol]. Sulfate transport in via proton symport, encoded by PODO_RS02735 or PODO_RS26205.
- ATP [cytosol] + H2O [cytosol] + Spermidine [extracellular space] => ADP [cytosol] + H+ [cytosol] + Phosphate [cytosol] + Spermidine [cytosol]. Spermidine transport via ABC system (EC 3.6.3.31), encoded by PODO_RS28520 and PODO_RS28525 and PODO_RS28530 and PODO_RS28515.
- Sulfur [extracellular space] <=> Sulfur [cytosol]. Sulfur diffusion, spontaneous (no gene).
- Phosphoenolpyruvate [cytosol] + Sucrose [extracellular space] => Pyruvate [cytosol] + Sucrose 6-phosphate [cytosol]. Sucrose transport via PEP:Pyr PTS, encoded by ptsP and PODO_RS07990 and PODO_RS18490.
- ATP [cytosol] + H2O [cytosol] + Sulfoacetate [extracellular space] => ADP [cytosol] + H+ [cytosol] + Phosphate [cytosol] + Sulfoacetate [cytosol]. Sulfoacetate transport via ABC system, encoded by PODO_RS20885 and PODO_RS20890 and PODO_RS26255.
- ATP [cytosol] + H2O [cytosol] + Taurine [extracellular space] => ADP [cytosol] + H+ [cytosol] + Phosphate [cytosol] + Taurine [cytosol]. Taurine transport via ABC system (EC 3.6.3.36), encoded by PODO_RS20885 and PODO_RS20890 and PODO_RS26255.
- H+ [extracellular space] + Thymidine [extracellular space] => H+ [cytosol] + Thymidine [cytosol]. Thymidine transport in via proton symport, encoded by PODO_RS15165.
- Phosphoenolpyruvate [cytosol] + Trehalose [extracellular space] => Pyruvate [cytosol] + Alpha,alpha'-Trehalose 6-phosphate [cytosol]. Trehalose transport via PEP:Pyr PTS (EC 2.7.1.69), encoded by treP and ptsP and PODO_RS07990.
- H+ [extracellular space] + Uracil [extracellular space] => H+ [cytosol] + Uracil [cytosol]. Uracil transport in via proton symport, encoded by uraA.
- H+ [extracellular space] + Urate [extracellular space] <=> H+ [cytosol] + Urate [cytosol]. Urate permease, encoded by PODO_RS28810.
- ATP [cytosol] + H2O [cytosol] + L-Valine [extracellular space] => ADP [cytosol] + H+ [cytosol] + Phosphate [cytosol] + L-Valine [cytosol]. L-valine transport via ABC system, encoded by PODO_RS05515 and WP_038569087.1 and PODO_RS05500 and PODO_RS05505 and PODO_RS05510.
- H+ [extracellular space] + Xanthine [extracellular space] => H+ [cytosol] + Xanthine [cytosol]. Xanthine transport in via proton symport, encoded by PODO_RS28810 or PODO_RS01060.
- ATP [cytosol] + H2O [cytosol] + Xylotriose [extracellular space] => ADP [cytosol] + H+ [cytosol] + Phosphate [cytosol] + Xylotriose [cytosol]. Xylotriose ABC transport, no gene assigned.
- ATP [cytosol] + H2O [cytosol] + Xylan (4 backbone units, 1 glcur side chain) [extracellular space] => ADP [cytosol] + H+ [cytosol] + Phosphate [cytosol] + Xylan (4 backbone units, 1 glcur side chain) [cytosol]. Oligo-xylan ABC transport, no gene assigned.
- ATP [cytosol] + H2O [cytosol] + Xylobiose [extracellular space] => ADP [cytosol] + H+ [cytosol] + Phosphate [cytosol] + Xylobiose [cytosol]. Xylobiose ABC transport, no gene assigned.
- ATP [cytosol] + H2O [cytosol] + Co2+ [extracellular space] => ADP [cytosol] + Co2+ [cytosol] + H+ [cytosol] + Phosphate [cytosol]. Cobalt transport via ABC system, encoded by (PODO_RS23000 and PODO_RS23005) or (PODO_RS02410 and PODO_RS05935 and WP_080742382.1).
- Co2+ [cytosol] <=> Co2+ [extracellular space]. Cobalt (Co+2) transport via diffusion (extracellular to cytoplasm), encoded by corA.
- H+ [extracellular space] + Nitrite [extracellular space] <=> H+ [cytosol] + Nitrite [cytosol]. Nitrite transport in via proton symport, reversible, encoded by PODO_RS21260 or PODO_RS01705.
- Nitrite [cytosol] + H+ [extracellular space] => H+ [cytosol] + Nitrite [extracellular space]. Nitrite transport out via proton antiport, encoded by PODO_RS20820 or PODO_RS01705.
- ATP [cytosol] + H2O [cytosol] + D-Ribose [extracellular space] => ADP [cytosol] + H+ [cytosol] + Phosphate [cytosol] + D-Ribose [cytosol]. D-ribose transport via ABC system (EC 3.6.3.17), encoded by (PODO_RS15845 and PODO_RS15855 and PODO_RS15850) or (PODO_RS19030 and rbsB and PODO_RS19035 and rbsD).
- ATP [cytosol] + H2O [cytosol] + D-Ribose [cytosol] => ADP [cytosol] + H+ [cytosol] + Phosphate [cytosol] + D-Ribose [extracellular space]. D ribose transport out via ABC system, encoded by PODO_RS19030 and rbsB and PODO_RS19035 and rbsD.
- Zinc [cytosol] + H+ [extracellular space] + Potassium [extracellular space] => H+ [cytosol] + Potassium [cytosol] + Zinc [extracellular space]. Zinc transport out via antiport, encoded by PODO_RS26400.
- ATP [cytosol] + H2O [cytosol] + Zinc [extracellular space] => ADP [cytosol] + H+ [cytosol] + Phosphate [cytosol] + Zinc [cytosol]. Zinc transport via ABC system (EC 3.6.3.5), encoded by (PODO_RS21110 and PODO_RS21115) or (PODO_RS14510 and WP_038571006.1 and PODO_RS14515) or (PODO_RS09785 and PODO_RS09780 and PODO_RS09790).

Genes: ptsP, PODO_RS07990, nagE, PODO_RS22100, PODO_RS05515, WP_038569087.1, PODO_RS05500, PODO_RS05505, PODO_RS05510, WP_080742553.1, PODO_RS12335, WP_051490894.1, PODO_RS24495, PODO_RS01100, PODO_RS22115, PODO_RS16825, PODO_RS20885, PODO_RS20890, PODO_RS26255, PODO_RS11975, cax, PODO_RS02125, PODO_RS26150, PODO_RS26400, PODO_RS14530, phnE, PODO_RS02590, PODO_RS23000, PODO_RS23005, PODO_RS02410, PODO_RS05935, WP_080742382.1, corA, PODO_RS17160, PODO_RS03630, PODO_RS01910, PODO_RS15165, PODO_RS29170, PODO_RS29300, PODO_RS22710, PODO_RS22715, PODO_RS22720, PODO_RS22725, feoB, obgE, PODO_RS05005, PODO_RS05010, PODO_RS01985, PODO_RS13995, PODO_RS12775, PODO_RS12780, PODO_RS12785, efeO, efeB, WP_080742599.1, PODO_RS28140, PODO_RS21405, WP_036685690.1, PODO_RS16300, PODO_RS16305, PODO_RS16310, WP_080742513.1, WP_080742707.1, PODO_RS11820, PODO_RS28805, ptsG, PODO_RS12440, PODO_RS12445, PODO_RS12435, PODO_RS21745, PODO_RS21735, PODO_RS21740, PODO_RS21750, PODO_RS01630, PODO_RS16225, PODO_RS28325, PODO_RS01420, PODO_RS16950, PODO_RS12355, PODO_RS15370, PODO_RS25960, PODO_RS08460, PODO_RS00725, PODO_RS16420, PODO_RS16000, PODO_RS15675, kdpA, kdpB, kdpC, WP_036682185.1, PODO_RS12165, PODO_RS12170, WP_080742692.1, PODO_RS15555, PODO_RS29135, PODO_RS04235, PODO_RS05130, PODO_RS14360, PODO_RS08470, PODO_RS08465, WP_038574869.1, PODO_RS25020, WP_036685255.1, PODO_RS18395, PODO_RS14860, PODO_RS14855, PODO_RS14845, PODO_RS14850, PODO_RS21110, PODO_RS21115, PODO_RS14510, WP_038571006.1, PODO_RS14515, PODO_RS26290, WP_036676571.1, WP_038568910.1, PODO_RS04675, PODO_RS10060, PODO_RS15300, PODO_RS15295, WP_051490953.1, WP_080742702.1, WP_080742703.1, PODO_RS21260, PODO_RS01705, PODO_RS20820, pstB, pstA, pstC, PODO_RS15820, PODO_RS22995, PODO_RS15845, PODO_RS15855, PODO_RS15850, PODO_RS19030, rbsB, PODO_RS19035, rbsD, PODO_RS02735, PODO_RS26205, PODO_RS28520, PODO_RS28525, PODO_RS28530, PODO_RS28515, PODO_RS18490, treP, uraA, PODO_RS28810, PODO_RS01060, PODO_RS09785, PODO_RS09780, PODO_RS09790

Subsystem: Transport